Ercc5
Organism: Mus musculus (translated from human by orthology)
Evidence: text mining, prediction, high-throughput screens or automatic expansion of pathway diagrams; not curated as such by hand
Identifier: E9QM61

Text-mined or predicted regulation:
Cdk2 (Cyclin-dependent kinase 2) acts on Ercc5 [NetworKIN; PMID 17570479]
Csnk1e acts on Ercc5 [NetworKIN; PMID 17570479]
Csnk2a2 (Casein kinase II subunit alpha') acts on Ercc5 [NetworKIN; PMID 17570479]
Egf (Pro-epidermal growth factor) acts on Ercc5 [BEL-Large-Corpus; PMID 17081983]
Gsk3b (Glycogen synthase kinase-3 beta) acts on Ercc5 [NetworKIN; PMID 17570479]
Mapk14 (Mitogen-activated protein kinase 14) acts on Ercc5 [NetworKIN; PMID 17570479]
Transcription factors without a cited paper, each regulates transcription of Ercc5: Cebpa, Ctcf, E2f4, Esr1, Ets1, Gata2, Hnf4a, Sox2 [PAZAR, DoRothEA confidence D]; Elf1 [ENCODE-proximal]; Snapc4 [ReMap, DoRothEA confidence D]